Polypeptide chain elongation in Ruegeria halocynthiae

Class: Protein biosynthesis. Proteins placed by automatic annotation (unreviewed entries).

Other members. Genes: efp (SAMN05444358_1011239, A0A1H2USW3)
